Lipoprotein biosynthesis (diacylglyceryl transfer) in Roseobacter ponti

Class: Protein modification. Proteins placed by automatic annotation (unreviewed entries).

Member: phosphatidylglycerol--prolipoprotein diacylglyceryl transferase (EC 2.5.1.145). Genes: lgt (G3256_14085, A0A858SXN7)
  L-cysteinyl-[prolipoprotein] + a 1,2-diacyl-sn-glycero-3-phospho-(1'-sn-glycerol) = an S-1,2-diacyl-sn-glyceryl-L-cysteinyl-[prolipoprotein] + sn-glycerol 1-phosphate + H(+) [RHEA:56712]
